Gut microbiome atlas model msp_0141: beta-Alanine metabolism
Organism: Blautia massiliensis (metagenomic species pangenome msp_0141)
8 reactions.
The model file names no subsystems; reactions are grouped by the subsystem or pathway that their identifiers have in BiGG, VMH, KEGG or MetaCyc, so a group may be only a fragment of its pathway.

1. L-Aspartate 1-carboxy-lyase (rxn00346), EC 4.1.1.11, 4.1.1.15
   L-Aspartate + H+ → CO2 + beta-Alanine  (cytosol)

2. 3-Aminopropanoate:2-oxoglutarate aminotransferase (rxn00657), EC 2.6.1.19, 2.6.1.55
   2-Oxoglutarate + beta-Alanine ⇌ L-Glutamate + 3-Oxopropanoate  (cytosol)

3. 3-Oxopropanoate:NAD+ oxidoreductase (decarboxylating, (rxn00501), EC 1.2.1.18, 1.2.1.27
   NAD + CoA + 3-Oxopropanoate → NADH + CO2 + Acetyl-CoA  (cytosol)

4. 3-Oxopropanoate:NADP+ oxidoreductase (decarboxylating, (rxn00502), EC 1.2.1.18
   NADP + CoA + 3-Oxopropanoate → NADPH + CO2 + Acetyl-CoA  (cytosol)

5. L-Lysine:beta-alanine ligase (AMP-forming) (rxn00659), EC 6.3.2.11
   ATP + L-Lysine + beta-Alanine → PPi + AMP + beta-Alanyl-L-lysine  (cytosol)

6. L-Arginine:beta-alanine ligase (AMP-forming) (rxn00661), EC 6.3.2.11
   ATP + L-Arginine + beta-Alanine → PPi + AMP + beta-Alanyl-L-arginine  (cytosol)

7. (R)-Pantoate:beta-alanine ligase (AMP-forming) (rxn01791), EC 6.3.2.1
   ATP + beta-Alanine + Pantoate → PPi + AMP + PAN  (cytosol)

8. beta-Aminopropion aldehyde:NAD+ oxidoreductase (rxn00653), EC 1.2.1.3
   H2O + NAD + 3-Aminopropanal → NADH + 2 H+ + beta-Alanine  (cytosol)